Sulfate assimilation in Ceyx cyanopectus

Class: Sulfur metabolism. Proteins placed by automatic annotation (unreviewed entries).

Other members. Genes: Papss1 (CEYCYA_R11084, A0A7L4N2H7)
